A KEGG organism pathway
Organism: Streptomyces rectiverticillatus (Prokaryotes > Bacteria > Actinomycetota > Streptomyces)
Genes are placed on KEGG's reference pathway by orthology. The organism may not use every step.

## Reactions
  Cycloartenol => 24-Methylidenecycloartanol. Cycloartenol + S-Adenosyl-L-methionine <=> 24-Methylidenecycloartanol + S-Adenosyl-L-homocysteine (R07481, EC 2.1.1.41). Catalysed by sterol 24-C-methyltransferase: FGW37_00260.
  Obtusifoliol => 4alpha-Methyl-5alpha-ergosta-8,14,24(28)-trien-3beta-ol. Obtusifoliol + 3 [Reduced NADPH---hemoprotein reductase] + 3 Oxygen <=> 4alpha-Methyl-5alpha-ergosta-8,14,24(28)-trien-3beta-ol + Formate + 3 [Oxidized NADPH---hemoprotein reductase] + 4 H2O (R05731, EC 1.14.14.154). Catalysed by sterol 14alpha-demethylase: FGW37_00280, FGW37_00295.
  5-Dehydroavenasterol <=> Isofucosterol (R07487, EC 1.3.1.21). Catalysed by 7-dehydrocholesterol reductase: FGW37_00250.
  Isofucosterol => beta-Sitosterol. Isofucosterol + NADPH + H+ <=> beta-Sitosterol + NADP+ (R07488, EC 1.3.1.-). Catalysed by Delta24-sterol reductase: FGW37_00270.
  5-Dehydroepisterol <=> 24-Methylenecholesterol (R07492, EC 1.3.1.21). Catalysed by 7-dehydrocholesterol reductase: FGW37_00250.
  24-Methylenecholesterol => Campesterol. 24-Methylenecholesterol + NADPH + H+ <=> Campesterol + NADP+ (R07493, EC 1.3.1.-). Catalysed by Delta24-sterol reductase: FGW37_00270.
  Squalene => (S)-2,3-Epoxysqualene. Squalene + Oxygen + [Reduced NADPH---hemoprotein reductase] <=> (S)-2,3-Epoxysqualene + [Oxidized NADPH---hemoprotein reductase] + H2O (R02874, EC 1.14.14.17). Catalysed by squalene monooxygenase: FGW37_00300.
  Lanosterol => 4,4-Dimethyl-5alpha-cholesta-8,14,24-trien-3beta-ol. Lanosterol + 3 [Reduced NADPH---hemoprotein reductase] + 3 Oxygen <=> 4,4-Dimethyl-5alpha-cholesta-8,14,24-trien-3beta-ol + Formate + 3 [Oxidized NADPH---hemoprotein reductase] + 4 H2O (R05640, EC 1.14.14.154). Catalysed by sterol 14alpha-demethylase: FGW37_00280, FGW37_00295.
  Zymosterol => Fecosterol. S-Adenosyl-L-methionine + Zymosterol <=> S-Adenosyl-L-homocysteine + Fecosterol (R04427, EC 2.1.1.41). Catalysed by sterol 24-C-methyltransferase: FGW37_00260.
  Zymosterol <=> 5alpha-Cholest-8-en-3beta-ol. Zymosterol + NADPH + H+ <=> 5alpha-Cholest-8-en-3beta-ol + NADP+ (R07498, EC 1.3.1.72). Catalysed by Delta24-sterol reductase: FGW37_00270.
  7-Dehydrocholesterol => Cholesterol. Cholesterol + NAD+ <=> 7-Dehydrocholesterol + NADH + H+ (R01451, EC 1.3.1.21). Catalysed by 7-dehydrocholesterol reductase: FGW37_00250.
  7-Dehydrocholesterol => Cholesterol. Cholesterol + NADP+ <=> 7-Dehydrocholesterol + NADPH + H+ (R01456, EC 1.3.1.21). Catalysed by 7-dehydrocholesterol reductase: FGW37_00250.
  24-Methylenecholesterol => 24-epi-Campesterol. 24-Methylenecholesterol + NADPH + H+ <=> 24-epi-Campesterol + NADP+ (R11096, EC 1.3.1.-). Catalysed by Delta24-sterol reductase: FGW37_00270.
  Lanosterol <=> 24,25-Dihydrolanosterol. Lanosterol + NADPH + H+ <=> 24,25-Dihydrolanosterol + NADP+ (R03689, EC 1.3.1.72). Catalysed by Delta24-sterol reductase: FGW37_00270.
  Lanosterol => 4,4-Dimethyl-5alpha-cholesta-8,14,24-trien-3beta-ol. Lanosterol + 6 Reduced ferredoxin + 6 H+ + 3 Oxygen <=> 4,4-Dimethyl-5alpha-cholesta-8,14,24-trien-3beta-ol + Formate + 6 Oxidized ferredoxin + 4 H2O (R12323, EC 1.14.15.36). Catalysed by sterol 14alpha-demethylase: FGW37_00280, FGW37_00295.
  14-Demethyllanosterol <=> 4,4-Dimethyl-5alpha-cholesta-8-en-3beta-ol. 14-Demethyllanosterol + NADPH + H+ <=> 4,4-Dimethyl-5alpha-cholesta-8-en-3beta-ol + NADP+ (R07499, EC 1.3.1.72). Catalysed by Delta24-sterol reductase: FGW37_00270.
  7-Dehydrodesmosterol <=> 7-Dehydrocholesterol. 7-Dehydrodesmosterol + NADPH + H+ <=> 7-Dehydrocholesterol + NADP+ (R07507, EC 1.3.1.72). Catalysed by Delta24-sterol reductase: FGW37_00270.
  Lathosterol <=> 5alpha-Cholesta-7,24-dien-3beta-ol. Lathosterol + NADP+ <=> 5alpha-Cholesta-7,24-dien-3beta-ol + NADPH + H+ (R05703, EC 1.3.1.72). Catalysed by Delta24-sterol reductase: FGW37_00270.
  Cholesterol <=> Desmosterol. Cholesterol + NADP+ <=> Desmosterol + H+ + NADPH (R01457, EC 1.3.1.72). Catalysed by Delta24-sterol reductase: FGW37_00270.

Name of this pathway: Steroid biosynthesis - Streptomyces rectiverticillatus
KEGG pathway srk00100
Class: Metabolism > Lipid metabolism
